Riboflavin/FAD biosynthesis in Halobacteroides halobius DSM 5150

Genome GCF_000328625.1 (Clostridia); 8 of 12 orthologous groups present.

- ribA, GTP cyclohydrolase II (COG0807; EC 3.5.4.25): HALHA_RS04390 (WP_015326585.1, 405 aa)
  GTP + 4 H2O = 2,5-diamino-6-hydroxy-4-(5-phosphoribosylamino)-pyrimidine + formate + 2 phosphate + 3 H(+)
- ArfB, 2-amino-5-formylamino-6-ribosylaminopyrimidin-4-one 5'-monophosphate deformylase (COG1402; EC 3.5.1.102): HALHA_RS03870 (WP_015326486.1, 242 aa)
  2-amino-5-formylamino-6-(5-phospho-D-ribosylamino)pyrimidin-4(3H)-one + H2O = 2,5-diamino-6-(1-D-ribosylamino)pyrimidin-4(3H)-one 5'-phosphate + formate + H(+)
- RibD1, Diaminohydroxyphosphoribosylaminopyrimidine deaminase (COG0117; EC 3.5.4.26): HALHA_RS04380 (WP_015326583.1, 363 aa)
  2,5-diamino-6-hydroxy-4-(5-phosphoribosylamino)-pyrimidine + H2O + H(+) = 5-amino-6-(5-phospho-D-ribosylamino)uracil + NH4(+)
- RibD2, 5-amino-6-(5-phosphoribosylamino)uracil reductase (COG1985; EC 1.1.1.193): HALHA_RS04380 (WP_015326583.1, 363 aa)
  5-amino-6-(5-phospho-D-ribitylamino)uracil + NADP(+) = 5-amino-6-(5-phospho-D-ribosylamino)uracil + NADPH + H(+)
- RibB, 3,4-dihydroxy-2-butanone 4-phosphate synthase (COG0108; EC 4.1.99.12): HALHA_RS04390 (WP_015326585.1, 405 aa)
  D-ribulose 5-phosphate = (2S)-2-hydroxy-3-oxobutyl phosphate + formate + H(+)
- RibE, 6,7-dimethyl-8-ribityllumazine synthase (COG0054; EC 2.5.1.78): HALHA_RS04395 (WP_015326586.1, 157 aa)
  (2S)-2-hydroxy-3-oxobutyl phosphate + 5-amino-6-(D-ribitylamino)uracil = 6,7-dimethyl-8-(1-D-ribityl)lumazine + phosphate + 2 H2O + H(+)
- RibC, Riboflavin synthase (COG0307; EC 2.5.1.9): HALHA_RS04385 (WP_015326584.1, 218 aa)
  2 6,7-dimethyl-8-(1-D-ribityl)lumazine + H(+) = 5-amino-6-(D-ribitylamino)uracil + riboflavin
- RibF1, FAD synthase (COG0196; EC 2.7.7.2): HALHA_RS03465 (WP_015326405.1, 305 aa)
  FMN + ATP + H(+) = FAD + diphosphate
Not found in this genome: gch3 (COG2429), RibCA (COG1731), RifK (COG1339), RibL (COG0615)
